1-deoxy-D-xylulose 5-phosphate biosynthesis in Pseudaminobacter salicylatoxidans

Class: Metabolic intermediate biosynthesis. Proteins placed by automatic annotation (unreviewed entries).

Sub-pathway: 1-deoxy-D-xylulose 5-phosphate from D-glyceraldehyde 3-phosphate and pyruvate
Step 1 of 1: 1-deoxy-D-xylulose-5-phosphate synthase (EC 2.2.1.7). Genes: dxs (C7441_103290, A0A316C6L9)
  D-glyceraldehyde 3-phosphate + pyruvate + H(+) = 1-deoxy-D-xylulose 5-phosphate + CO2 [RHEA:12605]
